L-arginine biosynthesis in Clostridium chauvoei JF4335

Class: Amino-acid biosynthesis. Proteins placed by automatic annotation (unreviewed entries).

Sub-pathway: carbamoyl phosphate from bicarbonate
Step 1 of 1: carbamoyl-phosphate synthase (glutamine-hydrolyzing) (EC 6.3.5.5). Genes: carA (CCH01_00640, S6F298)
  hydrogencarbonate + L-glutamine + 2 ATP + H2O = carbamoyl phosphate + L-glutamate + 2 ADP + phosphate + 2 H(+) [RHEA:18633]
  L-glutamine + H2O = L-glutamate + NH4(+) [RHEA:15889]
Step 1 of 1: carbamoyl-phosphate synthase (glutamine-hydrolyzing) (EC 6.3.5.5); carbamoyl-phosphate synthase (ammonia) (EC 6.3.4.16). Genes: carB (CCH01_00650, S6ENJ0)
  hydrogencarbonate + L-glutamine + 2 ATP + H2O = carbamoyl phosphate + L-glutamate + 2 ADP + phosphate + 2 H(+) [RHEA:18633]
  hydrogencarbonate + NH4(+) + 2 ATP = carbamoyl phosphate + 2 ADP + phosphate + 2 H(+) [RHEA:18029]

Sub-pathway: L-arginine from L-ornithine and carbamoyl phosphate
Step 2 of 3: argininosuccinate synthase (EC 6.3.4.5). Genes: argG (CCH01_20590, S6FBI4)
  L-citrulline + L-aspartate + ATP = 2-(N(omega)-L-arginino)succinate + AMP + diphosphate + H(+) [RHEA:10932]
Step 3 of 3: argininosuccinate lyase (EC 4.3.2.1). Genes: argH (CCH01_20600, S6FNY1)
  2-(N(omega)-L-arginino)succinate = fumarate + L-arginine [RHEA:24020]

Not placed at a step:
Other members. Genes: argR (CCH01_14780, S6F9W9)
